# External stimuli response > light > red/far red light > phytochrome-mediated agravitropism

Organism: Amborella trichopoda
Source: MapMan bin assignment (PLAZA 5.0)

External stimuli response > light > red/far red light > phytochrome-mediated agravitropism > regulator (GIL1) (1):
- ATR0618G296

Identifier: 26.1.1.8
Parent bin: External stimuli response > light > red/far red light
Child terms with annotated genes: External stimuli response > light > red/far red light > phytochrome-mediated agravitropism > regulator (GIL1) (1)
